Pathway: Polyketide sugar unit biosynthesis - Pyxidicoccus parkwayensis
KEGG pathway ppak00523
Organism: Pyxidicoccus parkwayensis (Prokaryotes > Bacteria > Myxococcota > Pyxidicoccus)
Projected from a reference pathway through KEGG orthologs, so not all of it need apply to this organism.
Only part of this genome's gene assignments is listed here.
Class: Metabolism > Metabolism of terpenoids and polyketides

dTDP-L-Rha biosynthesis, Glc-1P => dTDP-L-Rha (module M00793, complete in this genome):
1. D-Glucose 1-phosphate => dTDP-glucose. dTTP + D-Glucose 1-phosphate <=> Diphosphate + dTDP-glucose (R02328, EC 2.7.7.24). Catalysed by glucose-1-phosphate thymidylyltransferase: rfbA (JY651_09215).
2. dTDP-glucose => dTDP-4-oxo-6-deoxy-D-glucose. Reaction R06513.
3. dTDP-4-oxo-6-deoxy-D-glucose <=> dTDP-4-dehydro-beta-L-rhamnose (R06514, EC 5.1.3.13). Catalysed by dTDP-4-dehydrorhamnose 3,5-epimerase: rfbC (JY651_09220).
4. dTDP-4-dehydro-beta-L-rhamnose => dTDP-L-rhamnose. Reaction R02777.

Further reactions:
dTDP-3-amino-3,6-dideoxy-D-glucose => dTDP-D-mycaminose. dTDP-3-amino-3,6-dideoxy-D-glucose + 2 S-Adenosyl-L-methionine <=> dTDP-D-mycaminose + 2 S-Adenosyl-L-homocysteine + 2 H+ (R06439, EC 2.1.1.235). Catalysed by dTDP-3-amino-3,6-dideoxy-alpha-D-glucopyranose N,N-dimethyltransferase: JY651_27515.

Modules complete in this genome:
dTDP-L-Rha biosynthesis, Glc-1P => dTDP-L-Rha (M00793)
